Oxidative phosphorylation in Alkalibacillus haloalkaliphilus

Class: Energy metabolism. Proteins placed by automatic annotation (unreviewed entries).

Member: cytochrome-c oxidase (EC 7.1.1.9). Genes: ctaD (AHA02nite_05480, A0A511W5X7)
  4 Fe(II)-[cytochrome c] + O2 + 8 H(+)(in) = 4 Fe(III)-[cytochrome c] + 2 H2O + 4 H(+)(out) [RHEA:11436]
